# Chromatin organisation > chromatin structure

Organism: Lupinus albus
Source: MapMan bin assignment (PLAZA 5.0)

Chromatin organisation > chromatin structure > DNA wrapping (57):
- Lalb_Chr01g0003771
- Lalb_Chr01g0003781
- Lalb_Chr02g0142461
- Lalb_Chr02g0153021
- Lalb_Chr03g0026791
- Lalb_Chr03g0026801
- Lalb_Chr03g0026951
- Lalb_Chr03g0026961
- Lalb_Chr04g0260981
- Lalb_Chr05g0212441
- Lalb_Chr05g0218611
- Lalb_Chr06g0162721
- Lalb_Chr07g0184611
- Lalb_Chr07g0186851
- Lalb_Chr08g0230961
- Lalb_Chr08g0234891
- Lalb_Chr08g0235121
- Lalb_Chr08g0235141
- Lalb_Chr08g0246091
- Lalb_Chr09g0327881
- Lalb_Chr10g0103191
- Lalb_Chr11g0062041
- Lalb_Chr11g0068261
- Lalb_Chr11g0072021
- Lalb_Chr11g0075441
- Lalb_Chr12g0199401
- Lalb_Chr12g0205671
- Lalb_Chr13g0296431
- Lalb_Chr13g0300241
- Lalb_Chr13g0302151
- Lalb_Chr14g0366031
- Lalb_Chr14g0372221
- Lalb_Chr14g0375021
- Lalb_Chr15g0077011
- Lalb_Chr15g0077311
- Lalb_Chr15g0081581
- Lalb_Chr16g0384111
- Lalb_Chr17g0344931
- Lalb_Chr18g0045351
- Lalb_Chr19g0134271
- Lalb_Chr19g0134691
- Lalb_Chr19g0136891
- Lalb_Chr19g0137711
- Lalb_Chr19g0137721
- Lalb_Chr20g0113301
- Lalb_Chr21g0314271
- Lalb_Chr22g0349971
- Lalb_Chr22g0357141
- Lalb_Chr23g0266281
- Lalb_Chr23g0272521
- Lalb_Chr23g0277541
- Lalb_Chr24g0394241
- Lalb_Chr24g0394981
- Lalb_Chr24g0395011
- Lalb_Chr24g0396961
- Lalb_Chr25g0289541
- Lalb_Chr25g0289571

Chromatin organisation > chromatin structure > DNA bridging (7):
Lalb_Chr01g0019811, Lalb_Chr02g0148911, Lalb_Chr02g0148921, Lalb_Chr05g0221801, Lalb_Chr06g0162611, Lalb_Chr21g0309421, Lalb_Chr21g0311031

Chromatin organisation > chromatin structure > DNA bending (18):
- Lalb_Chr11g0061531
- Lalb_Chr08g0246331
- Lalb_Chr02g0144151
- Lalb_Chr05g0214791
- Lalb_Chr11g0072731
- Lalb_Chr18g0048641
- Lalb_Chr11g0061771
- Lalb_Chr05g0224221
- Lalb_Chr21g0307471
- Lalb_Chr05g0229651
- Lalb_Chr02g0144141
- Lalb_Chr01g0008321
- Lalb_Chr19g0124671
- Lalb_Chr06g0164361
- Lalb_Chr16g0380001
- Lalb_Chr08g0246481
- Lalb_Chr23g0265701
- Lalb_Chr07g0188681

Chromatin organisation > chromatin structure > structure modulation (6):
Lalb_Chr12g0202321, Lalb_Chr11g0069391, Lalb_Chr17g0348941, Lalb_Chr15g0082041, Lalb_Chr10g0107401, Lalb_Chr04g0247871

Identifier: 12.1
Parent bin: Chromatin organisation
Child terms with annotated genes: Chromatin organisation > chromatin structure > DNA wrapping (57); Chromatin organisation > chromatin structure > DNA bridging (7); Chromatin organisation > chromatin structure > DNA bending (18); Chromatin organisation > chromatin structure > structure modulation (6)
